Acetyl-CoA biosynthesis in Thraustotheca clavata

Class: Metabolic intermediate biosynthesis. Proteins placed by automatic annotation (unreviewed entries).

Sub-pathway: acetyl-CoA from acetate
Step 1 of 2: acetate kinase (EC 2.7.2.1). Genes: THRCLA_07113 (A0A1V9ZFZ7)
  acetate + ATP = acetyl phosphate + ADP [RHEA:11352]

Not placed at a step:
Other members. Genes: THRCLA_09674 (A0A1V9YUU6)
